Bacterial chemotaxis - Deinococcus grandis
KEGG pathway dga02030
Organism: Deinococcus grandis (Prokaryotes > Bacteria > Deinococcota > Deinococcus)
The steps and any description are KEGG's general ones. This genome's genes are matched to them by orthology.
Class: Cellular Processes > Cell motility

[Genes]
  DEGR_33020: hypothetical protein [K03407; EC 2.7.13.3]
  DEGR_33040: hypothetical protein [K03408]
